Organism: Candidatus Erwinia haradaeae. Proteins placed by automatic annotation (unreviewed entries).

Member: ADP-glyceromanno-heptose 6-epimerase (EC 5.1.3.20). Genes: hldD (ERCIPSTX3056_558, A0A451DLE6)
  ADP-D-glycero-beta-D-manno-heptose = ADP-L-glycero-beta-D-manno-heptose [RHEA:17577]
Member: D-glycero-beta-D-manno-heptose-7-phosphate kinase (EC 2.7.1.167); D-glycero-beta-D-manno-heptose 1-phosphate adenylyltransferase (EC 2.7.7.70). Genes: hldE (ERCIPSTX3056_281, A0A451DJF8)
  D-glycero-beta-D-manno-heptose 7-phosphate + ATP = D-glycero-beta-D-manno-heptose 1,7-bisphosphate + ADP + H(+) [RHEA:27473]
  D-glycero-beta-D-manno-heptose 1-phosphate + ATP + H(+) = ADP-D-glycero-beta-D-manno-heptose + diphosphate [RHEA:27465]
Member: lipid IVA 3-deoxy-D-manno-octulosonic acid transferase (EC 2.4.99.12); (Kdo)-lipid IVA 3-deoxy-D-manno-octulosonic acid transferase (EC 2.4.99.13). Genes: waaA (ERCIPSTX3056_150, A0A451DJ23)
  lipid IVA (E. coli) + CMP-3-deoxy-beta-D-manno-octulosonate = alpha-Kdo-(2->6)-lipid IVA (E. coli) + CMP + H(+) [RHEA:28066]
  alpha-Kdo-(2->6)-lipid IVA (E. coli) + CMP-3-deoxy-beta-D-manno-octulosonate = alpha-Kdo-(2->4)-alpha-Kdo-(2->6)-lipid IVA (E. coli) + CMP + H(+) [RHEA:28062]

Pathway: LPS core biosynthesis (bacterial outer membrane biogenesis) in Candidatus Erwinia haradaeae.
